Organism: Parazoarcus communis. Proteins placed by automatic annotation (unreviewed entries).

Sub-pathway: 1,4-dihydroxy-2-naphthoate from chorismate
Step 2 of 7: 2-succinyl-5-enolpyruvyl-6-hydroxy-3-cyclohexene-1-carboxylic-acid synthase (EC 2.2.1.9). Genes: menD (CEW83_08590, A0A2U8GV60)
  isochorismate + 2-oxoglutarate + H(+) = 5-enolpyruvoyl-6-hydroxy-2-succinyl-cyclohex-3-ene-1-carboxylate + CO2 [RHEA:25593]

Pathway: 1,4-dihydroxy-2-naphthoate biosynthesis (quinol/quinone metabolism) in Parazoarcus communis.
